Organism: Citrus clementina
Source: MapMan bin assignment (PLAZA 5.0)

Component (1):
LOC18056108

Component NUF2 (1):
- LOC18051597 (kinetochore protein Nuf2)

Component SPC25 (1):
- LOC18046969 (kinetochore protein spc25)

Component MUN/SPC24 (1):
LOC18039443

MapMan bin: Cell cycle organisation > mitosis and meiosis > chromosome segregation > kinetochore proteins > NDC80 outer kinetochore complex
Identifier: 13.3.2.3.2
Parent bin: Cell cycle organisation > mitosis and meiosis > chromosome segregation > kinetochore proteins
Child terms with annotated genes: Cell cycle organisation > mitosis and meiosis > chromosome segregation > kinetochore proteins > NDC80 outer kinetochore complex > component NDC80 (1); Cell cycle organisation > mitosis and meiosis > chromosome segregation > kinetochore proteins > NDC80 outer kinetochore complex > component NUF2 (1); Cell cycle organisation > mitosis and meiosis > chromosome segregation > kinetochore proteins > NDC80 outer kinetochore complex > component SPC25 (1); Cell cycle organisation > mitosis and meiosis > chromosome segregation > kinetochore proteins > NDC80 outer kinetochore complex > component MUN/SPC24 (1)
